Organism: Glycine max
Source: MapMan bin assignment (PLAZA 5.0)

Genes assigned to this bin (2):
- LOC100787703 (protein RNA-directed DNA methylation 3)
- LOC100818587 (protein RNA-directed DNA methylation 3)

MapMan bin: Chromatin organisation > DNA methylation > RNA-directed DNA methylation (RdDM) pathway > RNA polymerase-V auxiliary factor (KTF1/SPT5L)
Identifier: 12.5.1.5
Parent bin: Chromatin organisation > DNA methylation > RNA-directed DNA methylation (RdDM) pathway
